Glycerophospholipid metabolism in Photobacterium aquae

Class: Membrane lipid metabolism. Proteins placed by automatic annotation (unreviewed entries).

Member: glycerol-3-phosphate dehydrogenase [NAD(P)(+)] (EC 1.1.1.94); glycerol-3-phosphate dehydrogenase (NAD(+)) (EC 1.1.1.8). Genes: gpsA (ABT56_05160, A0A0J1JYZ6)
  sn-glycerol 3-phosphate + NAD(+) = dihydroxyacetone phosphate + NADH + H(+) [RHEA:11092]
  sn-glycerol 3-phosphate + NADP(+) = dihydroxyacetone phosphate + NADPH + H(+) [RHEA:11096]
